Tetrahydrofolate interconversion in Prevotella multiformis DSM 16608

Class: One-carbon metabolism. Proteins placed by automatic annotation (unreviewed entries).

Member: glycine hydroxymethyltransferase (EC 2.1.2.1). Genes: glyA (HMPREF9141_0989, F0F5X3)
  (6R)-5,10-methylene-5,6,7,8-tetrahydrofolate + glycine + H2O = (6S)-5,6,7,8-tetrahydrofolate + L-serine [RHEA:15481]
Member: formate--tetrahydrofolate ligase (EC 6.3.4.3). Genes: fhs (HMPREF9141_2756, F0FAY9)
  (6S)-5,6,7,8-tetrahydrofolate + formate + ATP = (6R)-10-formyltetrahydrofolate + ADP + phosphate [RHEA:20221]
Member: methenyltetrahydrofolate cyclohydrolase (EC 3.5.4.9); methylenetetrahydrofolate dehydrogenase (NADP(+)) (EC 1.5.1.5). Genes: folD (HMPREF9141_0975, F0F5V9)
  (6R)-5,10-methenyltetrahydrofolate + H2O = (6R)-10-formyltetrahydrofolate + H(+) [RHEA:23700]
  (6R)-5,10-methylene-5,6,7,8-tetrahydrofolate + NADP(+) = (6R)-5,10-methenyltetrahydrofolate + NADPH [RHEA:22812]
